Glycerolipid metabolism in Trypanosoma cruzi (strain CL Brener)
Subsystem of Path2Models BMID000000141095, a genome-scale metabolic model of Trypanosoma cruzi (strain CL Brener). It holds 10 reactions and 16 genes.
The model assigns no subsystems; reactions are grouped by the KEGG pathway of their KEGG reaction, so a group may be only a fragment of its pathway. Arrows are two-way because the pipeline did not curate directions.

1. ATP:(R)-glycerate 3-phosphotransferase, EC 2.7.1.31
   H(+) + 3-phospho-D-glycerate + ADP <-> D-glycerate + ATP  (intracellular)
   Genes: 508741_170
   KEGG R01514

2. D-Glyceraldehyde:NAD+ oxidoreductase, EC 1.2.1.3
   H2O + D-glyceraldehyde + NAD(+) <-> 2 H(+) + NADH(2-) + D-glycerate  (intracellular)
   Genes: 507023_120 or 511751_120
   KEGG R01752

3. 1-acylglycerol acylhydrolase, EC 3.1.1.23, 3.1.1.79
   H2O + a monoacylglycerol <-> H(+) + fatty acid anion + alditol  (intracellular)
   Genes: 506489_20
   KEGG R01351, R07293

4. ATP:glycerol 3-phosphotransferase, EC 2.7.1.30
   H(+) + sn-glycerol 3-phosphate(2-) + ADP <-> ATP + alditol  (intracellular)
   Genes: 510661_60
   KEGG R00847

5. Glycerol:NADP+ oxidoreductase, EC 1.1.1.1, 1.1.1.2, 1.1.1.21, 1.1.1.72
   H(+) + D-glyceraldehyde + NADPH <-> NADP(+) + alditol  (intracellular)
   Genes: 504339_19 or 504425_60 or 508677_80 or 509331_210
   KEGG R01041

6. sn-glycerol-3-phosphate phosphohydrolase, EC 3.1.3.21
   H2O + sn-glycerol 3-phosphate(2-) <-> alditol + phosphate  (intracellular)
   Genes: 510661_60
   KEGG R00841

7. acyl-CoA:sn-glycerol-3-phosphate 1-O-acyltransferase, EC 2.3.1.15
   CoA + 1-acyl-sn-glycerol 3-phosphate <-> acyl-CoA + sn-glycerol 3-phosphate(2-)  (intracellular)
   Genes: 504867_90 or 510943_150
   KEGG R00851

8. Phospholipid:1,2-diacyl-sn-glycerol O-acyltransferase, EC 2.3.1.158
   H(+) + phospholipid derivative + 1,2-diacyl-sn-glycerol <-> a triacylglycerol + monoacylglycerol phosphate  (intracellular)
   Genes: 506757_10 or 510359_340
   KEGG R05333

9. 1,2-diacyl-sn-glycerol 3-phosphate phosphohydrolase, EC 3.1.3.4, 3.1.3.81
   1,2-diacyl-sn-glycerol + phosphate <-> a 1,2-diacylglycerol-3-phosphate + H2O  (intracellular)
   Genes: 509153_60 or 511277_370 or 507257_80
   KEGG R02239

10. ATP:1,2-diacylglycerol 3-phosphotransferase, EC 2.7.1.107
   H(+) + a 1,2-diacylglycerol-3-phosphate + ADP <-> ATP + 1,2-diacyl-sn-glycerol  (intracellular)
   Genes: 507257_80 or 509153_60 or 511277_370
   KEGG R02240